Organism: Lotus japonicus
Source: PlantRegMap
Method: promoter motif matches that lie in conserved elements or pass the FunTFBS conservation filter

Targets with a functional binding site (FunTFBS) (7):
Lj0g3v0105979, Lj1g3v2280650, Lj2g3v1984990, Lj3g3v2906220, Lj4g3v0450460, Lj4g3v2400500, Lj6g3v2218370

Targets with a motif in a conserved element (75):
Lj6g3v1826350, Lj6g3v0280840, Lj0g3v0354329, Lj2g3v1498200, Lj4g3v0212090, Lj1g3v4575190, Lj0g3v0069709, Lj0g3v0100509, Lj0g3v0351059, Lj4g3v0211070, Lj0g3v0029959, Lj0g3v0031149, Lj0g3v0122039, Lj2g3v0592870, Lj0g3v0343739, Lj4g3v0148990, Lj5g3v1961200, Lj0g3v0028869, Lj2g3v3034080, Lj1g3v0786160, Lj1g3v4578310, Lj0g3v0326819, Lj4g3v1479290, Lj4g3v0211270, Lj4g3v0149000,
Lj5g3v1498090, Lj4g3v0211260, Lj2g3v1022420, Lj0g3v0062569, Lj0g3v0320709, Lj0g3v0307499, Lj0g3v0199749, Lj0g3v0284239, Lj4g3v1219390, Lj4g3v0211080, Lj5g3v0780800, Lj2g3v1548460, Lj0g3v0322239, Lj1g3v2659300, Lj0g3v0326089, Lj5g3v2193910, Lj3g3v3117640, Lj0g3v0334599, Lj0g3v0345349, Lj0g3v0056869, Lj4g3v0212080, Lj0g3v0107959, Lj0g3v0345949, Lj4g3v0211230, Lj0g3v0301719,
Lj0g3v0029919, Lj5g3v1615800, Lj3g3v0323470, Lj4g3v2728250, Lj0g3v0096899, Lj1g3v4575210, Lj0g3v0360409, Lj2g3v1550030, Lj0g3v0132259, Lj0g3v0031139, Lj0g3v0357159, Lj4g3v0321560, Lj0g3v0111239, Lj0g3v0296829, Lj0g3v0343199, Lj2g3v1105330, Lj4g3v0212360, Lj0g3v0199739, Lj0g3v0029889, Lj3g3v0765990, Lj2g3v1485040, Lj0g3v0031169, Lj1g3v1878490, Lj0g3v0245929, Lj4g3v2991200

Regulon: Lj1g3v4480290 targets
